A KEGG organism pathway
Organism: Leisingera caerulea (Prokaryotes > Bacteria > Alphaproteobacteria > Leisingera)
Derived from the reference map by orthology, which does not show that the pathway is active here.

Reactions
epsilon-Caprolactone => 6-Hydroxyhexanoic acid. epsilon-Caprolactone + H2O <=> 6-Hydroxyhexanoic acid (R03751, EC 3.1.1.83). Catalysed by epsilon-lactone hydrolase: K3721_15130.
5-Carboxy-2-pentenoyl-CoA => (3S)-3-Hydroxyadipyl-CoA. 5-Carboxy-2-pentenoyl-CoA + H2O <=> (3S)-3-Hydroxyadipyl-CoA (R06942, EC 4.2.1.17). Catalysed by 3-hydroxyacyl-CoA dehydrogenase / enoyl-CoA hydratase / 3-hydroxybutyryl-CoA epimerase: K3721_06675.
(3S)-3-Hydroxyadipyl-CoA => 3-Oxoadipyl-CoA. (3S)-3-Hydroxyadipyl-CoA + NAD+ <=> 3-Oxoadipyl-CoA + NADH + H+ (R06941, EC 1.1.1.35). Catalysed by 3-hydroxyacyl-CoA dehydrogenase / enoyl-CoA hydratase / 3-hydroxybutyryl-CoA epimerase: K3721_06675.
Cyclohexane => Cyclohexanol. Cyclohexane + Oxygen + NADH + H+ <=> Cyclohexanol + NAD+ + H2O (R06945, EC 1.14.15.3). Catalysed by alkane 1-monooxygenase: K3721_17090.

Name of this pathway: Caprolactam degradation - Leisingera caerulea
KEGG pathway lcae00930
Class: Metabolism > Xenobiotics biodegradation and metabolism
